One subsystem of EMBL GEMs Clostridium arbusti SL206, a genome-scale metabolic model of Clostridium arbusti SL206: 6 reactions and 1 gene.
The model file names no subsystems; reactions are grouped by the subsystem or pathway that their identifiers have in BiGG, VMH, KEGG or MetaCyc, so a group may be only a fragment of its pathway.

- FADH2 + O2 + 4-Hydroxyphenylacetate -> FAD + H2O + 3-4-Dihydroxyphenylacetate in the cytosol. 4 hydroxyphenylacetate 3 monooxygenase FADH2 (EC 1.14.14.9), no gene assigned.
- O2 + 3-4-Dihydroxyphenylacetate -> H+ + 2-Hydroxy-5-carboxymethylmuconate-Semialdehyde in the cytosol. 3 4 dihydroxyphenylacetate 2 3 dioxygenase (EC 1.13.11.15), no gene assigned.
- 5-Carboxymethyl-2-hydroxymuconate -> 5-Carboxy-2-oxohept-3-enedioate in the cytosol. 5 carboxymethyl 2 hydroxymuconate delta isomerase (EC 5.3.3.10), no gene assigned.
- H+ + 5-Carboxy-2-oxohept-3-enedioate -> CO2 + 2-Hydroxyhepta-2-4-dienedioate in the cytosol. 5 carboxy 2 oxohept 3 enedioate decarboxylation, encoded by WP_010241419.1.
- H2O + 2-Hydroxyhepta-2-4-dienedioate -> 4-Hydroxy-2-ketopimelate in the cytosol. 2hh24dd hydratase, no gene assigned.
- 4-Hydroxy-2-ketopimelate -> Pyruvate + Succinic semialdehyde in the cytosol. 4h2kpi Lyase (EC 4.1.2.52), no gene assigned.

Subsystem: 4 hydroxyphenylacetate catabolism